Organism: Fibrella aestuarina BUZ 2. Proteins placed by automatic annotation (unreviewed entries).

Member: phosphatidylglycerol--prolipoprotein diacylglyceryl transferase (EC 2.5.1.145). Genes: lgt (FAES_2710, I0K9B6)
  L-cysteinyl-[prolipoprotein] + a 1,2-diacyl-sn-glycero-3-phospho-(1'-sn-glycerol) = an S-1,2-diacyl-sn-glyceryl-L-cysteinyl-[prolipoprotein] + sn-glycerol 1-phosphate + H(+) [RHEA:56712]

Pathway: lipoprotein biosynthesis (diacylglyceryl transfer) (protein modification) in Fibrella aestuarina BUZ 2.
